Organism: [Mannheimia] succiniciproducens MBEL55E. Proteins placed by automatic annotation (unreviewed entries).

Member: 3-oxoacyl-[acyl-carrier-protein] reductase (EC 1.1.1.100). Genes: fabG (MS1874, Q65RC9)
  a (3R)-hydroxyacyl-[ACP] + NADP(+) = a 3-oxoacyl-[ACP] + NADPH + H(+) [RHEA:17397]
Member: beta-ketoacyl-[acyl-carrier-protein] synthase I (EC 2.3.1.41). Genes: fabB (MS1591, Q65S62)
  a fatty acyl-[ACP] + malonyl-[ACP] + H(+) = a 3-oxoacyl-[ACP] + holo-[ACP] + CO2 [RHEA:22836]
  (3Z)-decenoyl-[ACP] + malonyl-[ACP] + H(+) = 3-oxo-(5Z)-dodecenoyl-[ACP] + holo-[ACP] + CO2 [RHEA:54940]
Other members. Genes: accB (MS1789, Q65RL4), fabI (MS1467, Q65SI6)

Pathway: fatty acid biosynthesis (lipid metabolism) in [Mannheimia] succiniciproducens MBEL55E.
